Organism: Coffea canephora. Proteins placed by automatic annotation (unreviewed entries).

Sub-pathway: allantoate from (S)-allantoin
Step 1 of 1: allantoinase (EC 3.5.2.5). Genes: GSCOC_T00029187001 (A0A068TU42)
  (S)-allantoin + H2O = allantoate + H(+) [RHEA:17029]

Pathway: (S)-allantoin degradation (nitrogen metabolism) in Coffea canephora.
